Organism: Lonicera japonica
Source: MapMan bin assignment (PLAZA 5.0)

Genes assigned to this bin (1):
- Lj2C447G3

MapMan bin: Photosynthesis > photophosphorylation > photosystem II > photosynthetic acclimation > acclimation factor activities > acclimation factor (APE)
Identifier: 1.1.1.5.5.2
Parent bin: Photosynthesis > photophosphorylation > photosystem II > photosynthetic acclimation > acclimation factor activities
